Sarcina sp. JB2
===============

Carbohydrate-active enzymes of this genome, by CAZy family (locus or protein name [GenBank protein]).
Taxonomy ID: 2726954
Lineage: cellular organisms; Bacteria; Terrabacteria group; Bacillota; Clostridia; Eubacteriales; Clostridiaceae; Sarcina; unclassified Sarcina
Glycoside Hydrolases (GH) in 36 proteins; GlycosylTransferases (GT) in 47 proteins; Polysaccharide Lyases (PL) in 1 proteins; Carbohydrate Esterases (CE) in 6 proteins; Carbohydrate-Binding Modules (CBM) in 7 proteins

GH1 (4): HH195_02990 [QPJ84934.1]; HH195_03105 [QPJ84953.1]; HH195_10625 [QPJ86321.1]; HH195_03325 (LacG) [QPJ84995.1]
GH2 (2): HH195_00935 [QPJ84553.1]; HH195_09415 [QPJ86107.1]
GH3 (1): HH195_00945 [QPJ84555.1]
GH4 (1): HH195_10595 [QPJ86316.1]
GH13 (5): HH195_02445 [QPJ84832.1]; HH195_05250 (PulA) [QPJ85352.1]; HH195_04355 (PulA) [QPJ85185.1]; HH195_04640 [QPJ85238.1]; HH195_08500 [QPJ85968.1]
GH16 (3): HH195_02345 [QPJ84815.1]; HH195_10840 [QPJ86364.1]; HH195_11990 [QPJ86686.1]
GH16+CBM4 (1): HH195_03875 [QPJ85097.1]
GH23 (1): HH195_08100 [QPJ85893.1]
GH24 (1): HH195_05645 [QPJ85428.1]
GH25 (1): HH195_02745 [QPJ84889.1]
GH32 (1): HH195_03715 [QPJ85068.1]
GH36 (1): HH195_01020 [QPJ84570.1]
GH53+CBM13 (1): HH195_03295 [QPJ84990.1]
GH73 (1): HH195_00700 [QPJ84511.1]
GH77 (1): HH195_09465 (MalQ) [QPJ86117.1]
GH78 (1): HH195_03110 [QPJ84954.1]
GH133 (1): HH195_02130 [QPJ84774.1]
GHnc (4): HH195_10390 [QPJ86276.1]; HH195_01805 [QPJ84712.1]; HH195_10385 [QPJ86275.1]; HH195_04185 [QPJ85154.1]
GT1 (11): HH195_05170 [QPJ85337.1]; HH195_11080 [QPJ86410.1]; HH195_05380 [QPJ85376.1]; HH195_05455 [QPJ85391.1]; HH195_01990 (fragment) [QPJ84748.1]; HH195_05140 [QPJ85333.1]; HH195_05765 [QPJ85450.1]; HH195_02940 (fragment) [QPJ84926.1]; HH195_05175 [QPJ85338.1]; HH195_11060 [QPJ86406.1]; HH195_01985 (fragment) [QPJ84747.1]
GT2 (14): HH195_06140 [QPJ85521.1]; HH195_05325 [QPJ85366.1]; HH195_01915 [QPJ84733.1]; HH195_01335 [QPJ84631.1]; HH195_08410 [QPJ85950.1]; HH195_01885 [QPJ84727.1]; HH195_02000 [QPJ84750.1]; HH195_06145 [QPJ85522.1]; HH195_00370 [QPJ86466.1]; HH195_01890 [QPJ84728.1]; HH195_02005 [QPJ84751.1]; HH195_01860 [QPJ84722.1]; HH195_01790 [QPJ84709.1]; HH195_04675 [QPJ85245.1]
GT2+GT4 (1): HH195_02925 [QPJ84923.1]
GT4 (8): HH195_01995 [QPJ84749.1]; HH195_09010 [QPJ86056.1]; HH195_01905 [QPJ84731.1]; HH195_08990 [QPJ86052.1]; HH195_02915 [QPJ84921.1]; HH195_02015 [QPJ84753.1]; HH195_04755 [QPJ85259.1]; HH195_04760 [QPJ85260.1]
GT5 (1): HH195_00545 (GlgA) [QPJ84493.1]
GT26 (1): HH195_07550 (fragment) [QPJ85787.1]
GT28 (2): HH195_08380 [QPJ85944.1]; HH195_03675 [QPJ85060.1]
GT35 (1): HH195_01200 [QPJ86474.1]
GT51 (2): HH195_04270 [QPJ85170.1]; HH195_08050 [QPJ85883.1]
GT84+GH189+GH94 (1): HH195_01060 [QPJ84578.1]
GT119 (2): HH195_07490 (FtsW) [QPJ85776.1]; HH195_00850 [QPJ84537.1]
GTnc (2): HH195_02110 [QPJ84770.1]; HH195_00675 [QPJ84509.1]
PL35 (1): HH195_02025 [QPJ84754.1]
CE4 (6): HH195_03910 [QPJ85103.1]; HH195_03640 [QPJ85053.1]; HH195_07535 (PdaA) [QPJ86543.1]; HH195_11795 [QPJ86643.1]; HH195_07845 [QPJ85843.1]; HH195_05440 [QPJ85388.1]
CBM34+GH13 (1): HH195_01640 [QPJ84682.1]
CBM48+GH13 (2): HH195_00540 (GlgB) [QPJ86467.1]; HH195_02525 (PulA) [QPJ84848.1]
CBM50 (1): HH195_08970 [QPJ86048.1]
CBM50+CBM50+CBM50 (1): HH195_11610 [QPJ86607.1]